# Biotin metabolism - Formosa sp. Hel1_33_131
KEGG pathway for00780
Organism: Formosa sp. Hel1_33_131 (Prokaryotes > Bacteria > Bacteroidota > Formosa)
Genes are placed on KEGG's reference pathway by orthology. The organism may not use every step.
Class: Metabolism > Metabolism of cofactors and vitamins

[Biotin biosynthesis, pimeloyl-ACP/CoA => biotin (module M00123, complete in this genome)]
Step 1: Pimeloyl-[acyl-carrier protein] => 8-Amino-7-oxononanoate. Pimeloyl-[acyl-carrier protein] + L-Alanine <=> 8-Amino-7-oxononanoate + Acyl-carrier protein + CO2 (R10124, EC 2.3.1.47). Catalysed by 8-amino-7-oxononanoate synthase: FORMB_23040.
Step 2: New starting compound: Pimeloyl-CoA => 8-Amino-7-oxononanoate. Pimeloyl-CoA + L-Alanine <=> 8-Amino-7-oxononanoate + CoA + CO2 (R03210, EC 2.3.1.47). Catalysed by 8-amino-7-oxononanoate synthase: FORMB_23040.
Step 3: 8-Amino-7-oxononanoate => 7,8-Diaminononanoate. S-Adenosyl-L-methionine + 8-Amino-7-oxononanoate <=> S-Adenosyl-4-methylthio-2-oxobutanoate + 7,8-Diaminononanoate (R03231, EC 2.6.1.62). Catalysed by adenosylmethionine---8-amino-7-oxononanoate aminotransferase: bioA (FORMB_23020).
Step 4: 7,8-Diaminononanoate => Dethiobiotin. ATP + 7,8-Diaminononanoate + CO2 <=> ADP + Orthophosphate + Dethiobiotin (R03182, EC 6.3.3.3). Catalysed by dethiobiotin synthetase: FORMB_23030.
Step 5: Dethiobiotin => Biotin. Dethiobiotin + Sulfur donor + 2 S-Adenosyl-L-methionine + 2 e- + 2 H+ <=> Biotin + 2 L-Methionine + 2 5'-Deoxyadenosine (R01078, EC 2.8.1.6). Catalysed by biotin synthase: FORMB_23000.

[Pimeloyl-ACP biosynthesis, BioC-BioH pathway, malonyl-ACP => pimeloyl-ACP (module M00572, partly present)]
Step 1: Malonyl-[acyl-carrier protein] => Malonyl-[acp] methyl ester. Reaction R09543. No gene is listed for this step.
Step 2: Malonyl-[acp] methyl ester => 3-Ketoglutaryl-[acp] methyl ester. Malonyl-[acp] methyl ester + Malonyl-[acyl-carrier protein] <=> 3-Ketoglutaryl-[acp] methyl ester + CO2 + Acyl-carrier protein (R10115, EC 2.3.1.179). Catalysed by 3-oxoacyl-[acyl-carrier-protein] synthase II: FORMB_11810.
Step 3: 3-Ketoglutaryl-[acp] methyl ester => 3-Hydroxyglutaryl-[acp] methyl ester. 3-Ketoglutaryl-[acp] methyl ester + NADPH + H+ <=> 3-Hydroxyglutaryl-[acp] methyl ester + NADP+ (R10116, EC 1.1.1.100). Catalysed by 3-oxoacyl-[acyl-carrier protein] reductase: FORMB_05930, FORMB_24570, FORMB_26160.
Step 4: 3-Hydroxyglutaryl-[acp] methyl ester => Enoylglutaryl-[acp] methyl ester. Reaction R10117. No gene is listed for this step.
Step 5: Enoylglutaryl-[acp] methyl ester => Glutaryl-[acp] methyl ester. Enoylglutaryl-[acp] methyl ester + NADPH + H+ <=> Glutaryl-[acp] methyl ester + NADP+ (R10118, EC 1.3.1.10). Catalysed by enoyl-[acyl-carrier protein] reductase I: FORMB_21620.
Step 6: Glutaryl-[acp] methyl ester => 3-Ketopimeloyl-[acp] methyl ester. Glutaryl-[acp] methyl ester + Malonyl-[acyl-carrier protein] <=> 3-Ketopimeloyl-[acp] methyl ester + CO2 + Acyl-carrier protein (R10119, EC 2.3.1.179). Catalysed by 3-oxoacyl-[acyl-carrier-protein] synthase II: FORMB_11810.
Step 7: 3-Ketopimeloyl-[acp] methyl ester => 3-Hydroxypimeloyl-[acp] methyl ester. 3-Ketopimeloyl-[acp] methyl ester + NADPH + H+ <=> 3-Hydroxypimeloyl-[acp] methyl ester + NADP+ (R10120, EC 1.1.1.100). Catalysed by 3-oxoacyl-[acyl-carrier protein] reductase: FORMB_05930, FORMB_24570, FORMB_26160.
Step 8: 3-Hydroxypimeloyl-[acp] methyl ester => Enoylpimeloyl-[acp] methyl ester. Reaction R10121. No gene is listed for this step.
Step 9: Enoylpimeloyl-[acp] methyl ester => Pimeloyl-[acyl-carrier protein] methyl ester. Enoylpimeloyl-[acp] methyl ester + NADPH + H+ <=> Pimeloyl-[acyl-carrier protein] methyl ester + NADP+ (R10122, EC 1.3.1.10). Catalysed by enoyl-[acyl-carrier protein] reductase I: FORMB_21620.
Step 10: Pimeloyl-[acyl-carrier protein] methyl ester => Pimeloyl-[acyl-carrier protein]. Reaction R09725. No gene is listed for this step.

[Further reactions]
* 8-Amino-7-(carboxyamino)nonanoate => Dethiobiotin. 8-Amino-7-(carboxyamino)nonanoate + ATP <=> Dethiobiotin + ADP + Orthophosphate (R12934, EC 6.3.3.3). Catalysed by dethiobiotin synthetase: FORMB_23030.
* Biotin => Biotinyl-5'-AMP. ATP + Biotin <=> Diphosphate + Biotinyl-5'-AMP (R01074, EC 6.3.4.15). Catalysed by BirA family transcriptional regulator, biotin operon repressor / biotin---[acetyl-CoA-carboxylase] ligase: FORMB_05660.
* Biotinyl-5'-AMP => Holo-[carboxylase]. Biotinyl-5'-AMP + Apo-[carboxylase] <=> AMP + Holo-[carboxylase] (R05145, EC 6.3.4.15). Catalysed by BirA family transcriptional regulator, biotin operon repressor / biotin---[acetyl-CoA-carboxylase] ligase: FORMB_05660.

[Modules complete in this genome]
* Biotin biosynthesis, pimeloyl-ACP/CoA => biotin (M00123)
